triacylglycerol metabolic pathway
Heterocephalus glaber, Rat Genome Database Pathway Ontology annotations

Those metabolic reactions involved in the synthesis, utilization and/or degradation of triacylglycerols - esters of glycerols with three fatty acid molecules. Triglycerides are the common form of transport and storage of fatty acids. Esters with one or two fatty acid molecules are metabolic intermediates present in small amounts.

Identifier: PW:0000153
Parent terms: is a glycerolipid metabolic pathway
Evidence codes: ISO sequence orthology

Genes annotated directly (2):
- Lepr (leptin receptor): ISO PMID:16772326
- Srebf1 (sterol regulatory element binding transcription factor 1): ISO PMID:16772326
